Homomethionine biosynthesis in Chlamydomonas reinhardtii

Organism: Chlamydomonas reinhardtii. PlantSEED functional roles with their genes and reactions; genes were assigned by protein similarity to curated Arabidopsis enzymes.

2-oxo-5-methylthiopentanoate transaminase (EC 2.6.1.-)
  genes: Cre02.g081400.t1.2
  8-Methylthio-2-octanoic acid + Amino-Acids-20 <=> Tetrahomomethionine + 2-Oxo-carboxylates
  10-Methylthio-2-decanoic acid + Amino-Acids-20 <=> Hexahomomethionine + 2-Oxo-carboxylates
  2-Oxo-6-methylthiohexanoic acid + Amino-Acids-20 <=> Dihomomethionine + 2-Oxo-carboxylates
  9-Methylthio-2-nonanoic acid + Amino-Acids-20 <=> Pentahomomethionine + 2-Oxo-carboxylates
  2-Oxo-7-methylthioheptanoic acid + Amino-Acids-20 <=> Trihomomethionine + 2-Oxo-carboxylates
  2-Oxo-5-methylthiopentanoic acid + Amino-Acids-20 <=> Homomethionine + 2-Oxo-carboxylates

Class: Amino acids; Specialized metabolism

MetaCyc pathways covered: L-homomethionine biosynthesis; aliphatic glucosinolate biosynthesis, side chain elongation cycle